# Vesicle trafficking > Golgi-ER retrograde trafficking > Coat protein I (COPI) coatomer machinery > coat protein complex > subunit epsilon

Organism: Triticum dicoccoides
Source: MapMan bin assignment (PLAZA 5.0)

Genes assigned to this bin (2):
- TRIDC2BG064880
- TRIDC2AG061190

Identifier: 22.2.1.1.3
Parent bin: Vesicle trafficking > Golgi-ER retrograde trafficking > Coat protein I (COPI) coatomer machinery > coat protein complex
